Regulon: ORGLA05G0009500 targets (part 6 of 10)
Species: Oryza glaberrima
Database: PlantRegMap

Genes with the motif in their promoter, continued:
EPlOGLG00000035137, EPlOGLG00000035138, EPlOGLG00000035139, EPlOGLG00000035144, EPlOGLG00000035149, EPlOGLG00000035159, EPlOGLG00000035161, EPlOGLG00000035162, EPlOGLG00000035172, EPlOGLG00000035181, EPlOGLG00000035184, EPlOGLG00000035185, EPlOGLG00000035186, EPlOGLG00000035207, EPlOGLG00000035211, EPlOGLG00000035220, EPlOGLG00000035224, EPlOGLG00000035225, EPlOGLG00000035226, EPlOGLG00000035230, EPlOGLG00000035231, EPlOGLG00000035244, EPlOGLG00000035247, EPlOGLG00000035252, EPlOGLG00000035253,
EPlOGLG00000035256, EPlOGLG00000035261, EPlOGLG00000035263, EPlOGLG00000035265, EPlOGLG00000035266, EPlOGLG00000035267, EPlOGLG00000035273, EPlOGLG00000035275, EPlOGLG00000035277, EPlOGLG00000035281, EPlOGLG00000035282, EPlOGLG00000035290, EPlOGLG00000035293, EPlOGLG00000035305, EPlOGLG00000035315, EPlOGLG00000035320, EPlOGLG00000035332, EPlOGLG00000035341, EPlOGLG00000035348, EPlOGLG00000035356, EPlOGLG00000035365, EPlOGLG00000035381, EPlOGLG00000035384, EPlOGLG00000035399, EPlOGLG00000035408,
EPlOGLG00000035423, EPlOGLG00000035433, EPlOGLG00000035436, EPlOGLG00000035440, EPlOGLG00000035444, EPlOGLG00000035447, EPlOGLG00000035448, EPlOGLG00000035453, EPlOGLG00000035462, EPlOGLG00000035474, EPlOGLG00000035481, EPlOGLG00000035482, EPlOGLG00000035485, EPlOGLG00000035486, EPlOGLG00000035487, EPlOGLG00000035489, EPlOGLG00000035495, EPlOGLG00000035496, EPlOGLG00000035506, EPlOGLG00000035514, EPlOGLG00000035515, EPlOGLG00000035518, EPlOGLG00000035520, EPlOGLG00000035521, EPlOGLG00000035523,
EPlOGLG00000035531, EPlOGLG00000035532, EPlOGLG00000035535, EPlOGLG00000035536, EPlOGLG00000035538, EPlOGLG00000035543, EPlOGLG00000035561, EPlOGLG00000035562, EPlOGLG00000035570, EPlOGLG00000035571, EPlOGLG00000035572, EPlOGLG00000035606, EPlOGLG00000035617, EPlOGLG00000035619, EPlOGLG00000035623, EPlOGLG00000035625, EPlOGLG00000035626, EPlOGLG00000035627, EPlOGLG00000035634, EPlOGLG00000035639, EPlOGLG00000035648, EPlOGLG00000035653, EPlOGLG00000035657, EPlOGLG00000035672, EPlOGLG00000035683,
EPlOGLG00000035684, EPlOGLG00000035691, EPlOGLG00000035699, EPlOGLG00000035700, EPlOGLG00000035702, EPlOGLG00000035705, EPlOGLG00000035719, EPlOGLG00000035721, EPlOGLG00000035724, EPlOGLG00000035738, EPlOGLG00000035740, EPlOGLG00000035742, EPlOGLG00000035751, EPlOGLG00000035756, EPlOGLG00000035759, EPlOGLG00000035768, EPlOGLG00000035772, EPlOGLG00000035784, EPlOGLG00000035786, EPlOGLG00000035797, EPlOGLG00000035800, EPlOGLG00000035801, EPlOGLG00000035808, EPlOGLG00000035812, EPlOGLG00000035814,
EPlOGLG00000035817, EPlOGLG00000035820, EPlOGLG00000035832, EPlOGLG00000035833, EPlOGLG00000035834, EPlOGLG00000035837, EPlOGLG00000035839, EPlOGLG00000035840, EPlOGLG00000035841, EPlOGLG00000035843, EPlOGLG00000035844, EPlOGLG00000035849, EPlOGLG00000035850, EPlOGLG00000035853, EPlOGLG00000035854, EPlOGLG00000035856, EPlOGLG00000035858, EPlOGLG00000035862, EPlOGLG00000035863, EPlOGLG00000035864, EPlOGLG00000035865, EPlOGLG00000035866, EPlOGLG00000035867, EPlOGLG00000035868, EPlOGLG00000035869,
EPlOGLG00000035870, EPlOGLG00000035871, EPlOGLG00000035873, EPlOGLG00000035876, EPlOGLG00000035877, EPlOGLG00000035878, EPlOGLG00000035880, EPlOGLG00000035881, EPlOGLG00000035883, EPlOGLG00000035884, EPlOGLG00000035887, EPlOGLG00000035889, EPlOGLG00000035890, EPlOGLG00000035891, EPlOGLG00000035892, EPlOGLG00000035893, EPlOGLG00000035896, EPlOGLG00000035897, EPlOGLG00000035898, EPlOGLG00000035900, EPlOGLG00000035901, EPlOGLG00000035902, EPlOGLG00000035903, EPlOGLG00000035906, EPlOGLG00000035908,
EPlOGLG00000035910, EPlOGLG00000035911, EPlOGLG00000035912, EPlOGLG00000035914, EPlOGLG00000035917, EPlOGLG00000035918, EPlOGLG00000035920, EPlOGLG00000035923, EPlOGLG00000035924, EPlOGLG00000035925, EPlOGLG00000035926, EPlOGLG00000035927, EPlOGLG00000035929, EPlOGLG00000035931, EPlOGLG00000035934, EPlOGLG00000035935, EPlOGLG00000035936, EPlOGLG00000035939, EPlOGLG00000035946, EPlOGLG00000035950, EPlOGLG00000035960, EPlOGLG00000035970, EPlOGLG00000035977, EPlOGLG00000035988, EPlOGLG00000035990,
EPlOGLG00000035991, EPlOGLG00000035993, EPlOGLG00000035997, EPlOGLG00000036000, EPlOGLG00000036014, EPlOGLG00000036015, EPlOGLG00000036016, EPlOGLG00000036019, EPlOGLG00000036029, EPlOGLG00000036034, EPlOGLG00000036038, EPlOGLG00000036047, EPlOGLG00000036048, EPlOGLG00000036054, EPlOGLG00000036057, EPlOGLG00000036058, EPlOGLG00000036063, EPlOGLG00000036064, EPlOGLG00000036068, EPlOGLG00000036069, EPlOGLG00000036071, EPlOGLG00000036073, EPlOGLG00000036075, EPlOGLG00000036078, EPlOGLG00000036081,
EPlOGLG00000036090, EPlOGLG00000036092, EPlOGLG00000036095, EPlOGLG00000036097, EPlOGLG00000036101, EPlOGLG00000036103, EPlOGLG00000036104, EPlOGLG00000036106, EPlOGLG00000036109, EPlOGLG00000036111, EPlOGLG00000036113, EPlOGLG00000036122, EPlOGLG00000036123, EPlOGLG00000036124, EPlOGLG00000036127, EPlOGLG00000036128, EPlOGLG00000036130, EPlOGLG00000036138, EPlOGLG00000036141, EPlOGLG00000036143, EPlOGLG00000036144, EPlOGLG00000036148, EPlOGLG00000036150, EPlOGLG00000036151, EPlOGLG00000036172,
EPlOGLG00000036173, EPlOGLG00000036176, EPlOGLG00000036178, EPlOGLG00000036182, EPlOGLG00000036192, EPlOGLG00000036198, EPlOGLG00000036202, EPlOGLG00000036204, EPlOGLG00000036208, EPlOGLG00000036209, EPlOGLG00000036215, EPlOGLG00000036225, EPlOGLG00000036228, EPlOGLG00000036229, EPlOGLG00000036233, EPlOGLG00000036237, EPlOGLG00000036239, EPlOGLG00000036240, EPlOGLG00000036243, EPlOGLG00000036258, EPlOGLG00000036269, EPlOGLG00000036272, EPlOGLG00000036279, EPlOGLG00000036285, EPlOGLG00000036288,
EPlOGLG00000036291, EPlOGLG00000036292, EPlOGLG00000036298, EPlOGLG00000036303, EPlOGLG00000036305, EPlOGLG00000036306, EPlOGLG00000036311, EPlOGLG00000036314, EPlOGLG00000036316, EPlOGLG00000036317, EPlOGLG00000036330, EPlOGLG00000036332, EPlOGLG00000036348, EPlOGLG00000036362, EPlOGLG00000036370, EPlOGLG00000036372, EPlOGLG00000036373, EPlOGLG00000036387, EPlOGLG00000036393, EPlOGLG00000036394, EPlOGLG00000036399, EPlOGLG00000036417, EPlOGLG00000036426, EPlOGLG00000036431, EPlOGLG00000036439,
EPlOGLG00000036444, EPlOGLG00000036446, EPlOGLG00000036452, EPlOGLG00000036454, EPlOGLG00000036455, EPlOGLG00000036460, EPlOGLG00000036465, EPlOGLG00000036482, EPlOGLG00000036484, EPlOGLG00000036526, EPlOGLG00000036538, EPlOGLG00000036561, EPlOGLG00000036568, EPlOGLG00000036576, EPlOGLG00000036580, EPlOGLG00000036589, EPlOGLG00000036596, EPlOGLG00000036601, EPlOGLG00000036608, EPlOGLG00000036609, EPlOGLG00000036614, EPlOGLG00000036625, EPlOGLG00000036627, EPlOGLG00000036633, EPlOGLG00000036636,
EPlOGLG00000036641, EPlOGLG00000036649, EPlOGLG00000036651, EPlOGLG00000036653, EPlOGLG00000036662, EPlOGLG00000036670, EPlOGLG00000036674, EPlOGLG00000036679, EPlOGLG00000036680, EPlOGLG00000036683, EPlOGLG00000036691, EPlOGLG00000036709, EPlOGLG00000036727, EPlOGLG00000036731, EPlOGLG00000036735, EPlOGLG00000036739, EPlOGLG00000036742, EPlOGLG00000036743, EPlOGLG00000036744, EPlOGLG00000036745, EPlOGLG00000036746, EPlOGLG00000036754, EPlOGLG00000036757, EPlOGLG00000036759, EPlOGLG00000036765,
EPlOGLG00000036766, EPlOGLG00000036770, EPlOGLG00000036800, EPlOGLG00000036803, EPlOGLG00000036804, EPlOGLG00000036806, EPlOGLG00000036808, EPlOGLG00000036814, EPlOGLG00000036815, EPlOGLG00000036820, EPlOGLG00000036822, EPlOGLG00000036829, EPlOGLG00000036833, EPlOGLG00000036842, EPlOGLG00000036847, EPlOGLG00000036857, EPlOGLG00000036862, EPlOGLG00000036864, EPlOGLG00000036868, EPlOGLG00000036870, EPlOGLG00000036873, EPlOGLG00000036875, EPlOGLG00000036883, EPlOGLG00000036901, EPlOGLG00000036913,
EPlOGLG00000036923, EPlOGLG00000036928, EPlOGLG00000036938, EPlOGLG00000036939, EPlOGLG00000036940, EPlOGLG00000036948, EPlOGLG00000036952, EPlOGLG00000036956, EPlOGLG00000036965, EPlOGLG00000036970, EPlOGLG00000036974, EPlOGLG00000036980, EPlOGLG00000036981, EPlOGLG00000036983, EPlOGLG00000036989, EPlOGLG00000036999, EPlOGLG00000037008, EPlOGLG00000037014, EPlOGLG00000037028, EPlOGLG00000037036, EPlOGLG00000037039, EPlOGLG00000037043, EPlOGLG00000037050, EPlOGLG00000037054, EPlOGLG00000037058,
EPlOGLG00000037067, EPlOGLG00000037075, EPlOGLG00000037089, EPlOGLG00000037095, EPlOGLG00000037104, EPlOGLG00000037112, EPlOGLG00000037115, EPlOGLG00000037123, EPlOGLG00000037133, EPlOGLG00000037138, EPlOGLG00000037141, EPlOGLG00000037142, EPlOGLG00000037154, EPlOGLG00000037162, EPlOGLG00000037171, EPlOGLG00000037174, EPlOGLG00000037201, EPlOGLG00000037210, EPlOGLG00000037215, EPlOGLG00000037217, EPlOGLG00000037221, EPlOGLG00000037222, EPlOGLG00000037228, EPlOGLG00000037230, EPlOGLG00000037231,
EPlOGLG00000037233, EPlOGLG00000037235, EPlOGLG00000037260, EPlOGLG00000037261, EPlOGLG00000037264, EPlOGLG00000037271, EPlOGLG00000037275, EPlOGLG00000037277, EPlOGLG00000037283, EPlOGLG00000037295, EPlOGLG00000037331, EPlOGLG00000037337, EPlOGLG00000037350, EPlOGLG00000037352, EPlOGLG00000037357, EPlOGLG00000037360, EPlOGLG00000037362, EPlOGLG00000037373, EPlOGLG00000037378, EPlOGLG00000037403, EPlOGLG00000037404, EPlOGLG00000037408, EPlOGLG00000037409, EPlOGLG00000037412, EPlOGLG00000037414,
EPlOGLG00000037439, EPlOGLG00000037453, EPlOGLG00000037456, EPlOGLG00000037472, EPlOGLG00000037495, EPlOGLG00000037503, EPlOGLG00000037508, EPlOGLG00000037514, EPlOGLG00000037515, EPlOGLG00000037516, EPlOGLG00000037525, EPlOGLG00000037536, EPlOGLG00000037557, EPlOGLG00000037559, EPlOGLG00000037572, EPlOGLG00000037585, EPlOGLG00000037590, EPlOGLG00000037606, EPlOGLG00000037607, EPlOGLG00000037612, EPlOGLG00000037613, EPlOGLG00000037618, EPlOGLG00000037622, EPlOGLG00000037624, EPlOGLG00000037632,
EPlOGLG00000037634, EPlOGLG00000037640, EPlOGLG00000037648, EPlOGLG00000037670, EPlOGLG00000037671, EPlOGLG00000037693, EPlOGLG00000037695, EPlOGLG00000037703, EPlOGLG00000037705, EPlOGLG00000037707, EPlOGLG00000037710, EPlOGLG00000037725, EPlOGLG00000037728, EPlOGLG00000037738, EPlOGLG00000037740, EPlOGLG00000037742, EPlOGLG00000037750, EPlOGLG00000037751, EPlOGLG00000037770, EPlOGLG00000037771, EPlOGLG00000037774, EPlOGLG00000037775, EPlOGLG00000037778, EPlOGLG00000037780, EPlOGLG00000037786,
EPlOGLG00000037815, EPlOGLG00000037824, EPlOGLG00000037825, EPlOGLG00000037834, EPlOGLG00000037836, EPlOGLG00000037837, EPlOGLG00000037843, EPlOGLG00000037860, EPlOGLG00000037863, EPlOGLG00000037865, EPlOGLG00000037866, EPlOGLG00000037874, EPlOGLG00000037880, EPlOGLG00000037882, EPlOGLG00000037883, EPlOGLG00000037884, EPlOGLG00000037885, EPlOGLG00000037886, EPlOGLG00000037888, EPlOGLG00000037890, EPlOGLG00000037891, EPlOGLG00000037896, EPlOGLG00000037921, EPlOGLG00000037928, EPlOGLG00000037937,
EPlOGLG00000037939, EPlOGLG00000037949, EPlOGLG00000037950, EPlOGLG00000037954, EPlOGLG00000037958, EPlOGLG00000037960, EPlOGLG00000037961, EPlOGLG00000037964, EPlOGLG00000037965, EPlOGLG00000037967, EPlOGLG00000037969, EPlOGLG00000037972, EPlOGLG00000037982, EPlOGLG00000037984, EPlOGLG00000038005, EPlOGLG00000038008, EPlOGLG00000038010, EPlOGLG00000038013, EPlOGLG00000038014, EPlOGLG00000038017, EPlOGLG00000038018, EPlOGLG00000038030, EPlOGLG00000038040, EPlOGLG00000038054, EPlOGLG00000038065,
EPlOGLG00000038069, EPlOGLG00000038075, EPlOGLG00000038077, EPlOGLG00000038094, EPlOGLG00000038103, EPlOGLG00000038113, EPlOGLG00000038124, EPlOGLG00000038127, EPlOGLG00000038128, EPlOGLG00000038129, EPlOGLG00000038133, EPlOGLG00000038136, EPlOGLG00000038137, EPlOGLG00000038141, EPlOGLG00000038142, EPlOGLG00000038143, EPlOGLG00000038149, EPlOGLG00000038151, EPlOGLG00000038162, EPlOGLG00000038166, EPlOGLG00000038167, EPlOGLG00000038177, EPlOGLG00000038178, EPlOGLG00000038181, EPlOGLG00000038182,
EPlOGLG00000038184, EPlOGLG00000038188, EPlOGLG00000038189, EPlOGLG00000038192, EPlOGLG00000038210, EPlOGLG00000038225, EPlOGLG00000038226, EPlOGLG00000038245, EPlOGLG00000038251, EPlOGLG00000038255, EPlOGLG00000038258, EPlOGLG00000038259, EPlOGLG00000038267, EPlOGLG00000038272, EPlOGLG00000038273, EPlOGLG00000038274, EPlOGLG00000038297, EPlOGLG00000038299, EPlOGLG00000038312, EPlOGLG00000038323, EPlOGLG00000038325, EPlOGLG00000038333, EPlOGLG00000038334, EPlOGLG00000038337, EPlOGLG00000038342,
EPlOGLG00000038343, EPlOGLG00000038345, EPlOGLG00000038348, EPlOGLG00000038361, EPlOGLG00000038362, EPlOGLG00000038363, EPlOGLG00000038367, EPlOGLG00000038368, EPlOGLG00000038371, EPlOGLG00000038372, EPlOGLG00000038375, EPlOGLG00000038376, EPlOGLG00000038378, EPlOGLG00000038379, EPlOGLG00000038382, EPlOGLG00000038385, EPlOGLG00000038386, EPlOGLG00000038388, EPlOGLG00000038395, EPlOGLG00000038399, EPlOGLG00000038401, EPlOGLG00000038402, EPlOGLG00000038403, EPlOGLG00000038413, EPlOGLG00000038417,
EPlOGLG00000038418, EPlOGLG00000038419, EPlOGLG00000038420, EPlOGLG00000038426, EPlOGLG00000038427, EPlOGLG00000038428, EPlOGLG00000038435, EPlOGLG00000038436, EPlOGLG00000038438, EPlOGLG00000038441, EPlOGLG00000038443, EPlOGLG00000038446, EPlOGLG00000038449, EPlOGLG00000038453, EPlOGLG00000038457, EPlOGLG00000038461, EPlOGLG00000038469, EPlOGLG00000038472, EPlOGLG00000038474, EPlOGLG00000038487, EPlOGLG00000038490, EPlOGLG00000038493, EPlOGLG00000038496, EPlOGLG00000038498, EPlOGLG00000038506,
EPlOGLG00000038509, EPlOGLG00000038512, EPlOGLG00000038514, EPlOGLG00000038516, EPlOGLG00000038518, EPlOGLG00000038520, EPlOGLG00000038521, EPlOGLG00000038523, EPlOGLG00000038524, EPlOGLG00000038525, EPlOGLG00000038528, EPlOGLG00000038534, EPlOGLG00000038548, EPlOGLG00000038550, EPlOGLG00000038554, EPlOGLG00000038556, EPlOGLG00000038558, EPlOGLG00000038560, EPlOGLG00000038562, EPlOGLG00000038565, EPlOGLG00000038572, EPlOGLG00000038584, EPlOGLG00000038587, EPlOGLG00000038597, EPlOGLG00000038645,
EPlOGLG00000038648, EPlOGLG00000038652, EPlOGLG00000038653, EPlOGLG00000038654, EPlOGLG00000038655, EPlOGLG00000038659, EPlOGLG00000038660, EPlOGLG00000038663, EPlOGLG00000038676, EPlOGLG00000038680, EPlOGLG00000038686, EPlOGLG00000038705, EPlOGLG00000038717, EPlOGLG00000038726, EPlOGLG00000038727, EPlOGLG00000038731, EPlOGLG00000038736, EPlOGLG00000038738, EPlOGLG00000038762, EPlOGLG00000038767, EPlOGLG00000038773, EPlOGLG00000038781, EPlOGLG00000038785, EPlOGLG00000038796, EPlOGLG00000038797,
EPlOGLG00000038799, EPlOGLG00000038804, EPlOGLG00000038806, EPlOGLG00000038811, EPlOGLG00000038820, EPlOGLG00000038825, EPlOGLG00000038834, EPlOGLG00000038852, EPlOGLG00000038876, EPlOGLG00000038877, EPlOGLG00000038883, EPlOGLG00000038884, EPlOGLG00000038887, EPlOGLG00000038888, EPlOGLG00000038895, EPlOGLG00000038902, EPlOGLG00000038904, EPlOGLG00000038908, EPlOGLG00000038923, EPlOGLG00000038927, EPlOGLG00000038929, EPlOGLG00000038932, EPlOGLG00000038937, EPlOGLG00000038938, EPlOGLG00000038944,
EPlOGLG00000038956, EPlOGLG00000038957, EPlOGLG00000038967, EPlOGLG00000038974, EPlOGLG00000038975, EPlOGLG00000038976, EPlOGLG00000038984, EPlOGLG00000038988, EPlOGLG00000038992, EPlOGLG00000039005, EPlOGLG00000039008, EPlOGLG00000039023, EPlOGLG00000039038, EPlOGLG00000039042, EPlOGLG00000039048, EPlOGLG00000039051, EPlOGLG00000039077, EPlOGLG00000039081, EPlOGLG00000039082, EPlOGLG00000039091, EPlOGLG00000039142, EPlOGLG00000039156, EPlOGLG00000039173, EPlOGLG00000039176, EPlOGLG00000039182,
EPlOGLG00000039187, EPlOGLG00000039193, EPlOGLG00000039197, EPlOGLG00000039203, EPlOGLG00000039205, EPlOGLG00000039208, EPlOGLG00000039212, EPlOGLG00000039216, EPlOGLG00000039217, EPlOGLG00000039219, EPlOGLG00000039220, EPlOGLG00000039223, EPlOGLG00000039224, EPlOGLG00000039227, EPlOGLG00000039229, EPlOGLG00000039232, EPlOGLG00000039233, EPlOGLG00000039245, EPlOGLG00000039246, EPlOGLG00000039255, EPlOGLG00000039257, EPlOGLG00000039258, EPlOGLG00000039270, EPlOGLG00000039273, EPlOGLG00000039274,
EPlOGLG00000039275, EPlOGLG00000039285, EPlOGLG00000039288, EPlOGLG00000039289, EPlOGLG00000039300, EPlOGLG00000039301, EPlOGLG00000039307, EPlOGLG00000039312, EPlOGLG00000039315, EPlOGLG00000039329, EPlOGLG00000039330, EPlOGLG00000039336, EPlOGLG00000039337, EPlOGLG00000039352, EPlOGLG00000039357, EPlOGLG00000039359, EPlOGLG00000039367, EPlOGLG00000039371, EPlOGLG00000039372, EPlOGLG00000039382, EPlOGLG00000039387, EPlOGLG00000039390, EPlOGLG00000039394, EPlOGLG00000039408, EPlOGLG00000039432,
EPlOGLG00000039450, EPlOGLG00000039453, EPlOGLG00000039462, EPlOGLG00000039467, EPlOGLG00000039468, EPlOGLG00000039470, EPlOGLG00000039474, EPlOGLG00000039480, EPlOGLG00000039481, EPlOGLG00000039487, EPlOGLG00000039493, EPlOGLG00000039494, EPlOGLG00000039495, EPlOGLG00000039496, EPlOGLG00000039499, EPlOGLG00000039500, EPlOGLG00000039502, EPlOGLG00000039505, EPlOGLG00000039511, EPlOGLG00000039513, EPlOGLG00000039514, EPlOGLG00000039520, EPlOGLG00000039527, EPlOGLG00000039539, EPlOGLG00000039543,
EPlOGLG00000039546, EPlOGLG00000039560, EPlOGLG00000039565, EPlOGLG00000039566, EPlOGLG00000039568, EPlOGLG00000039569, EPlOGLG00000039578, EPlOGLG00000039579, EPlOGLG00000039580, EPlOGLG00000039582, EPlOGLG00000039583, EPlOGLG00000039584, EPlOGLG00000039585, EPlOGLG00000039586, EPlOGLG00000039587, EPlOGLG00000039588, EPlOGLG00000039589, EPlOGLG00000039590, EPlOGLG00000039591, EPlOGLG00000039592, EPlOGLG00000039604, EPlOGLG00000039607, EPlOGLG00000039609, EPlOGLG00000039613, EPlOGLG00000039614,
EPlOGLG00000039616, EPlOGLG00000039622, EPlOGLG00000039636, EPlOGLG00000039638, EPlOGLG00000039639, EPlOGLG00000039645, EPlOGLG00000039646, EPlOGLG00000039652, EPlOGLG00000039654, EPlOGLG00000039660, EPlOGLG00000039682, EPlOGLG00000039684, EPlOGLG00000039688, EPlOGLG00000039689, EPlOGLG00000039692, EPlOGLG00000039694, EPlOGLG00000039699, EPlOGLG00000039705, EPlOGLG00000039715, EPlOGLG00000039716, EPlOGLG00000039721, EPlOGLG00000039722, EPlOGLG00000039731, EPlOGLG00000039733, EPlOGLG00000039744,
EPlOGLG00000039747, EPlOGLG00000039748, EPlOGLG00000039753, EPlOGLG00000039763, EPlOGLG00000039769, EPlOGLG00000039772, EPlOGLG00000039779, EPlOGLG00000039780, EPlOGLG00000039781, EPlOGLG00000039784, EPlOGLG00000039786, EPlOGLG00000039787, EPlOGLG00000039788, EPlOGLG00000039789, EPlOGLG00000039791, EPlOGLG00000039793, EPlOGLG00000039794, EPlOGLG00000039819, EPlOGLG00000039823, EPlOGLG00000039830, EPlOGLG00000039831, EPlOGLG00000039832, EPlOGLG00000039833, EPlOGLG00000039837, EPlOGLG00000039842,
EPlOGLG00000039854, EPlOGLG00000039862, EPlOGLG00000039871, EPlOGLG00000039883, EPlOGLG00000039886, EPlOGLG00000039890, EPlOGLG00000039892, EPlOGLG00000039897, EPlOGLG00000039900, EPlOGLG00000039919, EPlOGLG00000039924, EPlOGLG00000039925, EPlOGLG00000039927, EPlOGLG00000039928, EPlOGLG00000039930, EPlOGLG00000039949, EPlOGLG00000039954, EPlOGLG00000039961, EPlOGLG00000039964, EPlOGLG00000039969, EPlOGLG00000039970, EPlOGLG00000039974, EPlOGLG00000039978, EPlOGLG00000039982, EPlOGLG00000039985,
EPlOGLG00000039988, EPlOGLG00000039996, EPlOGLG00000039999, EPlOGLG00000040000, EPlOGLG00000040002, EPlOGLG00000040003, EPlOGLG00000040006, EPlOGLG00000040020, EPlOGLG00000040034, EPlOGLG00000040035, EPlOGLG00000040038, EPlOGLG00000040042, EPlOGLG00000040061, EPlOGLG00000040062, EPlOGLG00000040067, EPlOGLG00000040071, EPlOGLG00000040074, EPlOGLG00000040078, EPlOGLG00000040085, EPlOGLG00000040088, EPlOGLG00000040101, EPlOGLG00000040115, EPlOGLG00000040117, EPlOGLG00000040120, EPlOGLG00000040122,
EPlOGLG00000040124, EPlOGLG00000040125, EPlOGLG00000040129, EPlOGLG00000040142, EPlOGLG00000040148, EPlOGLG00000040149, EPlOGLG00000040150, EPlOGLG00000040151, EPlOGLG00000040157, EPlOGLG00000040176, EPlOGLG00000040187, EPlOGLG00000040190, EPlOGLG00000040199, EPlOGLG00000040205, EPlOGLG00000040207, EPlOGLG00000040212, EPlOGLG00000040214, EPlOGLG00000040225, EPlOGLG00000040227, EPlOGLG00000040234, EPlOGLG00000040236, EPlOGLG00000040238, EPlOGLG00000040241, EPlOGLG00000040242, EPlOGLG00000040244,
EPlOGLG00000040245, EPlOGLG00000040256, EPlOGLG00000040259, EPlOGLG00000040260, EPlOGLG00000040263, EPlOGLG00000040267, EPlOGLG00000040273, EPlOGLG00000040284, EPlOGLG00000040285, EPlOGLG00000040295, EPlOGLG00000040299, EPlOGLG00000040300, EPlOGLG00000040306, EPlOGLG00000040307, EPlOGLG00000040310, EPlOGLG00000040319, EPlOGLG00000040321, EPlOGLG00000040324, EPlOGLG00000040335, EPlOGLG00000040336, EPlOGLG00000040337, EPlOGLG00000040344, EPlOGLG00000040345, EPlOGLG00000040349, EPlOGLG00000040357,
EPlOGLG00000040359, EPlOGLG00000040364, EPlOGLG00000040374, EPlOGLG00000040377, EPlOGLG00000040381, EPlOGLG00000040415, EPlOGLG00000040418, EPlOGLG00000040424, EPlOGLG00000040425, EPlOGLG00000040433, EPlOGLG00000040447, EPlOGLG00000040448, EPlOGLG00000040460, EPlOGLG00000040469, EPlOGLG00000040480, EPlOGLG00000040481, EPlOGLG00000040487, EPlOGLG00000040489, EPlOGLG00000040493, EPlOGLG00000040494, EPlOGLG00000040498, EPlOGLG00000040499, EPlOGLG00000040502, EPlOGLG00000040508, EPlOGLG00000040518,
EPlOGLG00000040519, EPlOGLG00000040527, EPlOGLG00000040531, EPlOGLG00000040540, EPlOGLG00000040541, EPlOGLG00000040549, EPlOGLG00000040551, EPlOGLG00000040552, EPlOGLG00000040557, EPlOGLG00000040562, EPlOGLG00000040564, EPlOGLG00000040571, EPlOGLG00000040578, EPlOGLG00000040586, EPlOGLG00000040588, EPlOGLG00000040590, EPlOGLG00000040592, EPlOGLG00000040593, EPlOGLG00000040604, EPlOGLG00000040610, EPlOGLG00000040613, EPlOGLG00000040616, EPlOGLG00000040633, EPlOGLG00000040638, EPlOGLG00000040654,
EPlOGLG00000040659, EPlOGLG00000040672, EPlOGLG00000040681, EPlOGLG00000040682, EPlOGLG00000040697, EPlOGLG00000040707, EPlOGLG00000040715, EPlOGLG00000040717, EPlOGLG00000040721, EPlOGLG00000040727, EPlOGLG00000040733, EPlOGLG00000040745, EPlOGLG00000040750, EPlOGLG00000040758, EPlOGLG00000040765, EPlOGLG00000040767, EPlOGLG00000040768, EPlOGLG00000040769, EPlOGLG00000040775, EPlOGLG00000040797, EPlOGLG00000040802, EPlOGLG00000040803, EPlOGLG00000040805, EPlOGLG00000040810, EPlOGLG00000040813,
EPlOGLG00000040819, EPlOGLG00000040820, EPlOGLG00000040840, EPlOGLG00000040847, EPlOGLG00000040850, EPlOGLG00000040854, EPlOGLG00000040859, EPlOGLG00000040865, EPlOGLG00000040869, EPlOGLG00000040872, EPlOGLG00000040875, EPlOGLG00000040876, EPlOGLG00000040877, EPlOGLG00000040878, EPlOGLG00000040881, EPlOGLG00000040886, EPlOGLG00000040892, EPlOGLG00000040894, EPlOGLG00000040905, EPlOGLG00000040908, EPlOGLG00000040912, EPlOGLG00000040914, EPlOGLG00000040916, EPlOGLG00000040926, EPlOGLG00000040935,
EPlOGLG00000040939, EPlOGLG00000040942, EPlOGLG00000040950, EPlOGLG00000040954, EPlOGLG00000040957, EPlOGLG00000040962, EPlOGLG00000040963, EPlOGLG00000040964, EPlOGLG00000040970, EPlOGLG00000040972, EPlOGLG00000040974, EPlOGLG00000040977, EPlOGLG00000040979, EPlOGLG00000040980, EPlOGLG00000040982, EPlOGLG00000040983, EPlOGLG00000040992, EPlOGLG00000040997, EPlOGLG00000041003, EPlOGLG00000041005, EPlOGLG00000041007, EPlOGLG00000041012, EPlOGLG00000041013, EPlOGLG00000041016, EPlOGLG00000041018,
EPlOGLG00000041019, EPlOGLG00000041022, EPlOGLG00000041023, EPlOGLG00000041024, EPlOGLG00000041026, EPlOGLG00000041029, EPlOGLG00000041032, EPlOGLG00000041037, EPlOGLG00000041039, EPlOGLG00000041040, EPlOGLG00000041041, EPlOGLG00000041049, EPlOGLG00000041056, EPlOGLG00000041061, EPlOGLG00000041063, EPlOGLG00000041066, EPlOGLG00000041069, EPlOGLG00000041071, EPlOGLG00000041072, EPlOGLG00000041073, EPlOGLG00000041075, EPlOGLG00000041076, EPlOGLG00000041081, EPlOGLG00000041083, EPlOGLG00000041087,
EPlOGLG00000041089, EPlOGLG00000041091, EPlOGLG00000041092, EPlOGLG00000041094, EPlOGLG00000041106, EPlOGLG00000041107, EPlOGLG00000041108, EPlOGLG00000041109, EPlOGLG00000041113, EPlOGLG00000041120, EPlOGLG00000041123, EPlOGLG00000041126, EPlOGLG00000041127, EPlOGLG00000041137, EPlOGLG00000041138, EPlOGLG00000041139, EPlOGLG00000041140, EPlOGLG00000041145, EPlOGLG00000041146, EPlOGLG00000041147, EPlOGLG00000041165, EPlOGLG00000041178, EPlOGLG00000041179, EPlOGLG00000041184, G15,
G17-2, G27-6, G4-2, GD3, LSM8, matK, MED20, ndhB, ndhC, ndhE, ndhF, ndhH, ndhK, Ogl11g0039H06_13, ORGLA01G0000200, ORGLA01G0000300, ORGLA01G0000800, ORGLA01G0001100, ORGLA01G0001300, ORGLA01G0002300, ORGLA01G0002400, ORGLA01G0004000, ORGLA01G0004100, ORGLA01G0004200, ORGLA01G0004300,
ORGLA01G0004500, ORGLA01G0005000, ORGLA01G0005200, ORGLA01G0005300, ORGLA01G0005400, ORGLA01G0005600, ORGLA01G0005700, ORGLA01G0005800, ORGLA01G0005900, ORGLA01G0007100, ORGLA01G0007800, ORGLA01G0008800, ORGLA01G0011000, ORGLA01G0011300, ORGLA01G0011400, ORGLA01G0012100, ORGLA01G0012400, ORGLA01G0014200, ORGLA01G0015400, ORGLA01G0015500, ORGLA01G0017000, ORGLA01G0017600, ORGLA01G0018000, ORGLA01G0018600, ORGLA01G0018700,
ORGLA01G0019200, ORGLA01G0020200, ORGLA01G0020800, ORGLA01G0022700, ORGLA01G0023400, ORGLA01G0023500, ORGLA01G0024000, ORGLA01G0024900, ORGLA01G0025400, ORGLA01G0026100, ORGLA01G0026300, ORGLA01G0026400, ORGLA01G0026500, ORGLA01G0026600, ORGLA01G0028100, ORGLA01G0028200, ORGLA01G0028500, ORGLA01G0030100, ORGLA01G0030400, ORGLA01G0030900, ORGLA01G0031600, ORGLA01G0031800, ORGLA01G0033700, ORGLA01G0034300, ORGLA01G0034500,
ORGLA01G0034800, ORGLA01G0035400, ORGLA01G0036800, ORGLA01G0036900, ORGLA01G0037000, ORGLA01G0037900, ORGLA01G0038000, ORGLA01G0038100, ORGLA01G0038400, ORGLA01G0039000, ORGLA01G0039100, ORGLA01G0039200, ORGLA01G0039700, ORGLA01G0042600, ORGLA01G0043000, ORGLA01G0043900, ORGLA01G0044100, ORGLA01G0044900, ORGLA01G0046100, ORGLA01G0046600, ORGLA01G0046700, ORGLA01G0047800, ORGLA01G0047900, ORGLA01G0048300, ORGLA01G0049100,
ORGLA01G0049700, ORGLA01G0049800, ORGLA01G0050400, ORGLA01G0051100, ORGLA01G0051300, ORGLA01G0051400, ORGLA01G0051500, ORGLA01G0051800, ORGLA01G0052100, ORGLA01G0052200, ORGLA01G0052900, ORGLA01G0053200, ORGLA01G0053400, ORGLA01G0053600, ORGLA01G0054400, ORGLA01G0054500, ORGLA01G0055300, ORGLA01G0056100, ORGLA01G0056500, ORGLA01G0057000, ORGLA01G0057100, ORGLA01G0057200, ORGLA01G0058000, ORGLA01G0058300, ORGLA01G0058900,
ORGLA01G0059200, ORGLA01G0059400, ORGLA01G0059600, ORGLA01G0060100, ORGLA01G0061400, ORGLA01G0062100, ORGLA01G0063400, ORGLA01G0064200, ORGLA01G0065000, ORGLA01G0066400, ORGLA01G0066600, ORGLA01G0067000, ORGLA01G0067300, ORGLA01G0067900, ORGLA01G0068300, ORGLA01G0068500, ORGLA01G0070100, ORGLA01G0070200, ORGLA01G0071100, ORGLA01G0072600, ORGLA01G0072700, ORGLA01G0072900, ORGLA01G0073300, ORGLA01G0073400, ORGLA01G0073700,
ORGLA01G0074500, ORGLA01G0074600, ORGLA01G0076000, ORGLA01G0076800, ORGLA01G0077700, ORGLA01G0078400, ORGLA01G0078700, ORGLA01G0079600, ORGLA01G0082200, ORGLA01G0082600, ORGLA01G0082900, ORGLA01G0084100, ORGLA01G0084400, ORGLA01G0084600, ORGLA01G0085800, ORGLA01G0086800, ORGLA01G0087100, ORGLA01G0087300, ORGLA01G0087400, ORGLA01G0088800, ORGLA01G0089200, ORGLA01G0090300, ORGLA01G0090500, ORGLA01G0091700, ORGLA01G0092100
